Tricarboxylic acid cycle in Abditibacterium utsteinense

Class: Carbohydrate metabolism. Proteins placed by automatic annotation (unreviewed entries).

Sub-pathway: (S)-malate from fumarate
Step 1 of 1: fumarate hydratase (EC 4.2.1.2). Genes: fumC (B1R32_102169, A0A2S8SWH9)
  (S)-malate = fumarate + H2O [RHEA:12460]

Sub-pathway: oxaloacetate from (S)-malate (quinone route)
Step 1 of 1: malate dehydrogenase (quinone) (EC 1.1.5.4). Genes: mqo (B1R32_11182, A0A2S8SRT6)
  (S)-malate + a quinone = a quinol + oxaloacetate [RHEA:46012]

Sub-pathway: isocitrate from oxaloacetate
Step 1 of 2: citrate synthase (unknown stereospecificity) (EC 2.3.3.16); citrate (Si)-synthase (EC 2.3.3.1); 2-methylcitrate synthase (EC 2.3.3.5). Genes: B1R32_12920 (A0A2S8SP50)
  oxaloacetate + acetyl-CoA + H2O = citrate + CoA + H(+) [RHEA:16845]
  propanoyl-CoA + oxaloacetate + H2O = (2S,3S)-2-methylcitrate + CoA + H(+) [RHEA:23780]
Step 2 of 2: aconitate hydratase (EC 4.2.1.3). Genes: B1R32_108133 (A0A2S8SSY5)
  citrate = D-threo-isocitrate [RHEA:10336]

Sub-pathway: succinate from succinyl-CoA (ligase route)
Step 1 of 1: succinate--CoA ligase (ADP-forming) (EC 6.2.1.5); succinate--CoA ligase (GDP-forming) (EC 6.2.1.4). Genes: sucD (B1R32_10299, A0A2S8SWC7), sucC (B1R32_102105, A0A2S8SWC8)
  succinate + ATP + CoA = succinyl-CoA + ADP + phosphate [RHEA:17661]
  GTP + succinate + CoA = succinyl-CoA + GDP + phosphate [RHEA:22120]

Not placed at a step:
Other members. Genes: B1R32_1232 (A0A2S8SPK1)
